Phytohormone action > gibberellin > biosynthesis > ent-kaurene oxidase
Populus trichocarpa, MapMan bin assignment (PLAZA 5.0)

Identifier: 11.6.1.3
Parent bin: Phytohormone action > gibberellin > biosynthesis

Genes assigned to this bin (2):
- LOC7469386 (ent-kaurenoic acid oxidase 1)
- LOC7464756 (ent-kaurenoic acid oxidase 2)
